EMBL GEMs Spiribacter curvatus UAH SP71: Transport, Outer Membrane
Organism: Spiribacter curvatus UAH SP71
11 reactions and 5 genes.
The model file names no subsystems; reactions are grouped by the subsystem or pathway that their identifiers have in BiGG, VMH, KEGG or MetaCyc, so a group may be only a fragment of its pathway.

- Catechol [extracellular space] ⇌ Catechol [periplasm]. Catechol transport via diffusion  extracellular to periplasm, no gene assigned.
- Fe-enterobactin [extracellular space] + H+ [periplasm] → H+ [cytosol] + Fe-enterobactin [periplasm]. Fe-enterobactin transport via ton system (extracellular), no gene assigned.
- Guanine [extracellular space] ⇌ Guanine [periplasm]. Guanine transport via diffusion (extracellular to periplasm), encoded by WP_023364903.1.
- KDO(2)-lipid IV(A) [periplasm] → KDO(2)-lipid IV(A) [extracellular space]. KDO(2)-lipid IV A transport via vector (periplasm to extracellular), no gene assigned.
- Oxalate [extracellular space] ⇌ Oxalate [periplasm]. Oxalate:Formate antiporter (extracellular to periplasm), encoded by WP_023364903.1.
- H+ [periplasm] + Salmochelin-S4-Fe-III [extracellular space] → H+ [cytosol] + Salmochelin-S4-Fe-III [periplasm]. Salmochelin S4 Fe III transport via ton system extracellular, no gene assigned.
- Toluene [extracellular space] ⇌ Toluene [periplasm]. Toluene  outer membrane porin transport, encoded by WP_023364903.1.
- Novobiocin [extracellular space] ⇌ Novobiocin [periplasm]. Novobiocin transport via diffusion (extracellular to periplasm), spontaneous (no gene).
- H+ [periplasm] + Novobiocin [periplasm] → H+ [cytosol] + Novobiocin [extracellular space]. Novobiocin transport via TolC system, encoded by (WP_023368008.1 and WP_023368206.1 and WP_041381886.1) or (WP_023368206.1 and WP_041381534.1 and WP_041381886.1).
- Rifampin [extracellular space] ⇌ Rifampin [periplasm]. Rifampin transport via diffusion (extracellular to periplasm), spontaneous (no gene).
- H+ [periplasm] + Rifampin [periplasm] → H+ [cytosol] + Rifampin [extracellular space]. Rifampin transport via TolC system, encoded by (WP_023368008.1 and WP_023368206.1 and WP_041381886.1) or (WP_023368206.1 and WP_041381534.1 and WP_041381886.1).

Genes: WP_023364903.1, WP_023368008.1, WP_023368206.1, WP_041381886.1, WP_041381534.1